Glutathione biosynthesis in Solanum tuberosum

Class: Sulfur metabolism. Proteins placed by automatic annotation (unreviewed entries).

Sub-pathway: glutathione from L-cysteine and L-glutamate
Step 2 of 2: glutathione synthase (EC 6.3.2.3). Genes: LOC102589405 (M1CSC2)
  gamma-L-glutamyl-L-cysteine + glycine + ATP = glutathione + ADP + phosphate + H(+) [RHEA:13557]

Not placed at a step:
Other members. Genes: LOC102600891 (M1AWB9)
